Starch and sucrose metabolism in Hydrotalea flava isolate 2
Subsystem of AGORA2 Hydrotalea flava isolate 2, a genome-scale metabolic model of Hydrotalea flava isolate 2, version 2.01. It holds 10 reactions and 4 genes.
Reactions are grouped by the subsystem they have in other AGORA2 strains.

1. Amylomaltase (maltotriose) (AMALT1), EC 2.4.1.25
   Maltose + maltotriose => D-glucose + Maltotetraose  (cytoplasm)
   Genes: BC379_RS03365
   MetaNetX MNXR94163

2. beta-glucosidase (methyl-alpha-D-glucoside) (MADGBG), EC 3.2.1.21
   H2O + alpha-Methyl-D-glucoside <=> D-glucose + methanol  (cytoplasm)
   Genes: BC379_RS01475
   MetaNetX MNXR94312

3. beta-glucosidase (MBDGBG), EC 3.2.1.21
   H2O + beta-Methylglucoside <=> D-glucose + methanol  (cytoplasm)
   Genes: BC379_RS01475
   MetaNetX MNXR94313

4. Amylomaltase (maltotetraose) (AMALT2), EC 2.4.1.25
   Maltose + Maltotetraose => D-glucose + maltopentaose  (cytoplasm)
   Genes: BC379_RS03365
   MetaNetX MNXR94164

5. Amylomaltase (maltopentaose) (AMALT3), EC 2.4.1.25
   Maltose + maltopentaose => D-glucose + Maltohexaose  (cytoplasm)
   Genes: BC379_RS03365
   MetaNetX MNXR94165

6. Amylomaltase (maltohexaose) (AMALT4), EC 2.4.1.25
   Maltose + Maltohexaose => D-glucose + maltoheptaose  (cytoplasm)
   Genes: BC379_RS03365
   MetaNetX MNXR94166

7. 1,4-beta-D-Glucan glucohydrolase (BGLA), EC 3.2.1.21
   cellobiose + H2O => 2 D-glucose  (cytoplasm)
   Genes: BC379_RS01475
   MetaNetX MNXR6106

8. glycogen phosphorylase (GLCP)
   Glycogen + phosphate => D-Glucose 1-phosphate  (cytoplasm)
   Genes: BC379_RS04380
   MetaNetX MNXR93939

9. Alpha-Glucosidase (MALT), EC 3.2.1.20
   H2O + Maltose => 2 D-glucose  (cytoplasm)
   KEGG R00028; MetaNetX MNXR101350

10. Alpha, Alpha-Trehalase (TREH), EC 3.2.1.28
   H2O + Trehalose => 2 D-glucose  (cytoplasm)
   Genes: BC379_RS05625
   KEGG R06103; MetaNetX MNXR95163